# Coenzyme metabolism > iron-sulfur cluster assembly machinery > plastidial SUF system > assembly phase > SUF-SE sulfur transfer complex

Organism: Cardamine hirsuta
Source: MapMan bin assignment (PLAZA 5.0)

Coenzyme metabolism > iron-sulfur cluster assembly machinery > plastidial SUF system > assembly phase > SUF-SE sulfur transfer complex > cysteine desulfurase component NFS2 (1):
- CARHR008380

Coenzyme metabolism > iron-sulfur cluster assembly machinery > plastidial SUF system > assembly phase > SUF-SE sulfur transfer complex > component SUF-E1 (1):
CARHR234090

Coenzyme metabolism > iron-sulfur cluster assembly machinery > plastidial SUF system > assembly phase > SUF-SE sulfur transfer complex > cysteine desulfurase activator component SUF-E2/3 (2):
CARHR258410, CARHR060440

Identifier: 7.11.1.1.2
Parent bin: Coenzyme metabolism > iron-sulfur cluster assembly machinery > plastidial SUF system > assembly phase
Child terms with annotated genes: Coenzyme metabolism > iron-sulfur cluster assembly machinery > plastidial SUF system > assembly phase > SUF-SE sulfur transfer complex > cysteine desulfurase component NFS2 (1); Coenzyme metabolism > iron-sulfur cluster assembly machinery > plastidial SUF system > assembly phase > SUF-SE sulfur transfer complex > component SUF-E1 (1); Coenzyme metabolism > iron-sulfur cluster assembly machinery > plastidial SUF system > assembly phase > SUF-SE sulfur transfer complex > cysteine desulfurase activator component SUF-E2/3 (2)
